XMP biosynthesis via salvage pathway in Liquorilactobacillus sucicola DSM 21376 = JCM 15457

Class: Purine metabolism. Proteins placed by automatic annotation (unreviewed entries).

Sub-pathway: XMP from xanthine
Step 1 of 1: xanthine phosphoribosyltransferase (EC 2.4.2.22). Genes: xpt (FD15_GL001594, A0A0R2DYM4)
  XMP + diphosphate = xanthine + 5-phospho-alpha-D-ribose 1-diphosphate [RHEA:10800]
